Pathway: Glycolysis / Gluconeogenesis - Martelella mediterranea
KEGG pathway mmed00010
Organism: Martelella mediterranea (Prokaryotes > Bacteria > Alphaproteobacteria > Martelella)
Projected from a reference pathway through KEGG orthologs, so not all of it need apply to this organism.
Class: Metabolism > Carbohydrate metabolism

Glycolysis is the process of converting glucose into pyruvate and generating small amounts of ATP (energy) and NADH (reducing power). It is a central pathway that produces important precursor metabolites: six-carbon compounds of glucose-6P and fructose-6P and three-carbon compounds of glycerone-P, glyceraldehyde-3P, glycerate-3P, phosphoenolpyruvate, and pyruvate. Acetyl-CoA, another important precursor metabolite, is produced by oxidative decarboxylation of pyruvate. When the enzyme genes of this pathway are examined in completely sequenced genomes, the reaction steps of three-carbon compounds from glycerone-P to pyruvate form a conserved core module, which is found in almost all organisms and which sometimes contains operon structures in bacterial genomes. Gluconeogenesis is a synthesis pathway of glucose from noncarbohydrate precursors. It is essentially a reversal of glycolysis with minor variations of alternative paths.

## Glycolysis, core module involving three-carbon compounds (module M00002, complete in this genome)
(1) Glycerone phosphate <=> D-Glyceraldehyde 3-phosphate. D-Glyceraldehyde 3-phosphate <=> Glycerone phosphate (R01015, EC 5.3.1.1). Catalysed by triosephosphate isomerase (TIM): tpiA_2 (Mame_03459).
(2) D-Glyceraldehyde 3-phosphate <=> 3-Phospho-D-glyceroyl phosphate. D-Glyceraldehyde 3-phosphate + Orthophosphate + NAD+ <=> 3-Phospho-D-glyceroyl phosphate + NADH + H+ (R01061, EC 1.2.1.12). Catalysed by glyceraldehyde 3-phosphate dehydrogenase (phosphorylating): gap (Mame_03756).
(3) 3-Phospho-D-glyceroyl phosphate <=> 3-Phospho-D-glycerate. ATP + 3-Phospho-D-glycerate <=> ADP + 3-Phospho-D-glyceroyl phosphate (R01512, EC 2.7.2.3). Catalysed by phosphoglycerate kinase: pgk (Mame_02346).
(4) 3-Phospho-D-glycerate <=> 2-Phospho-D-glycerate. 2-Phospho-D-glycerate <=> 3-Phospho-D-glycerate (R01518, EC 5.4.2.11). Catalysed by 2,3-bisphosphoglycerate-dependent phosphoglycerate mutase: gpmA (Mame_01262).
(5) 2-Phospho-D-glycerate <=> Phosphoenolpyruvate. 2-Phospho-D-glycerate <=> Phosphoenolpyruvate + H2O (R00658, EC 4.2.1.11). Catalysed by enolase 1/2/3: eno (Mame_02756).
(6) Phosphoenolpyruvate => Pyruvate. ATP + Pyruvate <=> ADP + Phosphoenolpyruvate (R00200, EC 2.7.1.40). Catalysed by pyruvate kinase: ttuE (Mame_03514).

## Pyruvate oxidation, pyruvate => acetyl-CoA (module M00307, complete in this genome)
(1) Pyruvate + Thiamin diphosphate => 2-(alpha-Hydroxyethyl)thiamine diphosphate. Pyruvate + Thiamin diphosphate <=> 2-(alpha-Hydroxyethyl)thiamine diphosphate + CO2 (R00014, EC 1.2.4.1). Catalysed by pyruvate dehydrogenase E1 component subunit alpha: acoA (Mame_02758); pyruvate dehydrogenase E1 component subunit beta: bfmBAB (Mame_02759); pyruvate dehydrogenase E1 component: aceE (Mame_04649).
(2) 2-(alpha-Hydroxyethyl)thiamine diphosphate + Enzyme N6-(lipoyl)lysine <=> [Dihydrolipoyllysine-residue acetyltransferase] S-acetyldihydrolipoyllysine + Thiamin diphosphate (R03270, EC 1.2.4.1). Catalysed by pyruvate dehydrogenase E1 component subunit alpha: acoA; pyruvate dehydrogenase E1 component subunit beta: bfmBAB; pyruvate dehydrogenase E1 component: aceE.
(3) [Dihydrolipoyllysine-residue acetyltransferase] S-acetyldihydrolipoyllysine <=> Acetyl-CoA + Enzyme N6-(dihydrolipoyl)lysine. Acetyl-CoA + Enzyme N6-(dihydrolipoyl)lysine <=> CoA + [Dihydrolipoyllysine-residue acetyltransferase] S-acetyldihydrolipoyllysine (R02569, EC 2.3.1.12). Catalysed by pyruvate dehydrogenase E2 component (dihydrolipoyllysine-residue acetyltransferase): pdhC (Mame_02760), aceF (Mame_04650).
* Alternative to steps 1-3: Pyruvate => Acetyl-CoA. Pyruvate + CoA + NAD+ <=> Acetyl-CoA + CO2 + NADH + H+ (R00209, EC 1.2.1.104). Catalysed by pyruvate dehydrogenase E1 component subunit alpha: acoA; pyruvate dehydrogenase E1 component subunit beta: bfmBAB; pyruvate dehydrogenase E1 component: aceE; dihydrolipoyl dehydrogenase: lpd3 (Mame_02098), lpd_1 (Mame_02763), lpdA (Mame_04651); pyruvate dehydrogenase E2 component (dihydrolipoyllysine-residue acetyltransferase): pdhC, aceF.
(4) Enzyme N6-(dihydrolipoyl)lysine <=> Enzyme N6-(lipoyl)lysine. Enzyme N6-(dihydrolipoyl)lysine + NAD+ <=> Enzyme N6-(lipoyl)lysine + NADH + H+ (R07618, EC 1.8.1.4). Catalysed by dihydrolipoyl dehydrogenase: lpd3, lpd_1, lpdA.

## Glycolysis (Embden-Meyerhof pathway), glucose => pyruvate (module M00001, partly present)
(1) alpha-D-Glucose => alpha-D-Glucose 6-phosphate. ATP + alpha-D-Glucose <=> ADP + alpha-D-Glucose 6-phosphate (R01786, EC 2.7.1.2). Catalysed by glucokinase: glk (Mame_01264). Alternatively: Polyphosphate + alpha-D-Glucose <=> Polyphosphate + alpha-D-Glucose 6-phosphate (R02189, EC 2.7.1.63). Catalysed by polyphosphate glucokinase: ppgK (Mame_04698).
(2) alpha-D-Glucose 6-phosphate <=> D-Fructose 6-phosphate (R13199, EC 5.3.1.9). Catalysed by glucose-6-phosphate isomerase: pgi (Mame_00659).
(3) D-Fructose 6-phosphate => D-Fructose 1,6-bisphosphate. Reaction R00756 or R05805. No gene is listed for this step.
(4) D-Fructose 1,6-bisphosphate <=> Glycerone phosphate + D-Glyceraldehyde 3-phosphate (R01068, EC 4.1.2.13). Catalysed by fructose-bisphosphate aldolase, class II: fda (Mame_01960).
(5) Glycerone phosphate <=> D-Glyceraldehyde 3-phosphate. Reaction R01015 (tpiA_2), as in step 1 of module M00002.
(6) D-Glyceraldehyde 3-phosphate <=> 3-Phospho-D-glyceroyl phosphate. Reaction R01061 (gap), as in step 2 of module M00002.
(7) 3-Phospho-D-glyceroyl phosphate <=> 3-Phospho-D-glycerate. Reaction R01512 (pgk), as in step 3 of module M00002.
(8) 3-Phospho-D-glycerate <=> 2-Phospho-D-glycerate. Reaction R01518 (gpmA), as in step 4 of module M00002.
(9) 2-Phospho-D-glycerate <=> Phosphoenolpyruvate. Reaction R00658 (eno), as in step 5 of module M00002.
(10) Phosphoenolpyruvate => Pyruvate. Reaction R00200 (ttuE), as in step 6 of module M00002.

## Further reactions
* Oxaloacetate => Phosphoenolpyruvate. ATP + Oxaloacetate <=> ADP + Phosphoenolpyruvate + CO2 (R00341, EC 4.1.1.49). Catalysed by phosphoenolpyruvate carboxykinase (ATP): pckA (Mame_00800).
* alpha-D-Glucose <=> beta-D-Glucose (R01602, EC 5.1.3.3). Catalysed by aldose 1-epimerase: mro_1 (Mame_00556), mro_2 (Mame_04105).
* beta-D-Glucose => beta-D-Glucose 6-phosphate. ATP + beta-D-Glucose <=> ADP + beta-D-Glucose 6-phosphate (R01600, EC 2.7.1.2). Catalysed by glucokinase: glk.
* beta-D-Glucose => beta-D-Glucose 6-phosphate. Polyphosphate + beta-D-Glucose <=> Polyphosphate + beta-D-Glucose 6-phosphate (R02187, EC 2.7.1.63). Catalysed by polyphosphate glucokinase: ppgK.
* alpha-D-Glucose 6-phosphate <=> beta-D-Glucose 6-phosphate (R02739, EC 5.3.1.9). Catalysed by glucose-6-phosphate isomerase: pgi.
* alpha-D-Glucose 6-phosphate <=> beta-D-Fructose 6-phosphate (R02740, EC 5.3.1.9). Catalysed by glucose-6-phosphate isomerase: pgi.
* D-Fructose 6-phosphate <=> D-Fructose 1,6-bisphosphate. Diphosphate + D-Fructose 6-phosphate <=> Orthophosphate + D-Fructose 1,6-bisphosphate (R00764, EC 2.7.1.90). Catalysed by diphosphate-dependent phosphofructokinase: pfp (Mame_02457).
* Pyruvate <=> Phosphoenolpyruvate. ATP + Pyruvate + Orthophosphate <=> AMP + Phosphoenolpyruvate + Diphosphate (R00206, EC 2.7.9.1). Catalysed by pyruvate, orthophosphate dikinase: ppdK (Mame_03740).
* Acetyl-CoA => Acetate. ATP + Acetate + CoA <=> ADP + Acetyl-CoA + Orthophosphate (R00229, EC 6.2.1.13). Catalysed by acetate---CoA ligase (ADP-forming): sucD_2 (Mame_03731).
* Acetate => Acetyl-CoA. ATP + Acetate + CoA <=> AMP + Diphosphate + Acetyl-CoA (R00235, EC 6.2.1.1). Catalysed by acetyl-CoA synthetase: acsA_1 (Mame_00502), acsA_2 (Mame_00734).
* Acetaldehyde <=> Acetate. Acetaldehyde + NAD+ + H2O <=> Acetate + NADH + H+ (R00710, EC 1.2.1.3). Catalysed by aldehyde dehydrogenase (NAD+): ald_1 (Mame_00824), ald_2 (Mame_00936), ald_3 (Mame_01416).
* Acetaldehyde <=> Acetate. Acetaldehyde + NADP+ + H2O <=> Acetate + NADPH + H+ (R00711, EC 1.2.1.-). Catalysed by aldehyde dehydrogenase: acoD (Mame_03313).
* Ethanol <=> Acetaldehyde. Ethanol + NAD+ <=> Acetaldehyde + NADH + H+ (R00754, EC 1.1.1.1). Catalysed by S-(hydroxymethyl)glutathione dehydrogenase / alcohol dehydrogenase: flhA (Mame_02773); alcohol dehydrogenase, propanol-preferring: adhT (Mame_01110), Mame_01787, Mame_02831.
* D-Glucose 1-phosphate <=> alpha-D-Glucose 6-phosphate (R00959, EC 5.4.2.2). Catalysed by phosphoglucomutase: pgm (Mame_03845).

## Compounds on the reference map, across all species
Pyruvate; Acetyl-CoA; D-Glucose; Acetate; Oxaloacetate; Thiamin diphosphate; Phosphoenolpyruvate; Acetaldehyde; D-Fructose 6-phosphate; D-Glucose 1-phosphate; Glycerone phosphate; D-Glyceraldehyde 3-phosphate; (S)-Lactate; 3-Phospho-D-glycerate; beta-D-Glucose; 3-Phospho-D-glyceroyl phosphate; alpha-D-Glucose; D-Fructose 1,6-bisphosphate; Ethanol; 2-Phospho-D-glycerate; alpha-D-Glucose 6-phosphate; 2,3-Bisphospho-D-glycerate; beta-D-Glucose 6-phosphate; Salicin; 2-(alpha-Hydroxyethyl)thiamine diphosphate; Arbutin; Arbutin 6-phosphate; Salicin 6-phosphate; Enzyme N6-(lipoyl)lysine; Enzyme N6-(dihydrolipoyl)lysine; [Dihydrolipoyllysine-residue acetyltransferase] S-acetyldihydrolipoyllysine

## Modules complete in this genome
* Glycolysis, core module involving three-carbon compounds (M00002)
* Pyruvate oxidation, pyruvate => acetyl-CoA (M00307)

## Related pathways
* Citrate cycle (TCA cycle); Pentose phosphate pathway; Starch and sucrose metabolism; Pyruvate metabolism; Propanoate metabolism; Carbon fixation by Calvin cycle
